AGORA2 Klebsiella oxytoca CAV1335: Beta-alanine metabolism
Organism: Klebsiella oxytoca CAV1335
4 reactions and 5 genes.
Reactions are grouped by the subsystem they have in other AGORA2 strains.

1. Aminobutyraldehyde Dehydrogenase (ABUTD), EC 1.2.1.-, 1.2.1.19, 1.2.1.3
   4-Aminobutanal + H2O + NAD+ -> 4-Aminobutanoate + 2 H+ + NADH  (cytoplasm)
   Genes: Klebsiella_oxytoca_CAV1335__.RAST.CDS.4916 or Klebsiella_oxytoca_CAV1335__.RAST.CDS.4466 or Klebsiella_oxytoca_CAV1335__.RAST.CDS.791 or Klebsiella_oxytoca_CAV1335__.RAST.CDS.784
   Rhea 19108; KEGG R02549; MetaNetX MNXR95191

2. 4-Aminobutyraldehyde:nad[c]+ oxidoreductase (ABUTR), EC 1.2.1.3
   4-Aminobutanal + H2O + NADP+ <-> 4-Aminobutanoate + 2 H+ + NADPH  (cytoplasm)
   Genes: Klebsiella_oxytoca_CAV1335__.RAST.CDS.4466 or Klebsiella_oxytoca_CAV1335__.RAST.CDS.4916
   MetaNetX MNXR14923

3. Aspartate 1-Decarboxylase (ASP1DC), EC 4.1.1.11, 4.1.1.15
   L-aspartate + H+ -> beta-alanine + CO2  (cytoplasm)
   Genes: Klebsiella_oxytoca_CAV1335__.RAST.CDS.2554
   Rhea 19500; KEGG R00489; MetaNetX MNXR96077

4. Beta-Aminopropion Aldehyde:NAD+ Oxidoreductase (BAMPPALDOX)
   beta-Aminopropion aldehyde + H2O + NAD+ -> beta-alanine + 2 H+ + NADH  (cytoplasm)
   Genes: Klebsiella_oxytoca_CAV1335__.RAST.CDS.4916 or Klebsiella_oxytoca_CAV1335__.RAST.CDS.4466
   MetaNetX MNXR95891

Genes: Klebsiella_oxytoca_CAV1335__.RAST.CDS.4916, Klebsiella_oxytoca_CAV1335__.RAST.CDS.4466, Klebsiella_oxytoca_CAV1335__.RAST.CDS.791, Klebsiella_oxytoca_CAV1335__.RAST.CDS.784, Klebsiella_oxytoca_CAV1335__.RAST.CDS.2554